Cobetia amphilecti CI.11.F.A3
=============================

Carbohydrate-active enzymes of this genome, by CAZy family (locus or protein name [GenBank protein]).
Taxonomy ID: 1055104
Lineage: cellular organisms; Bacteria; Pseudomonadati; Pseudomonadota; Gammaproteobacteria; Oceanospirillales; Halomonadaceae; Cobetia
Glycoside Hydrolases (GH) in 19 proteins; GlycosylTransferases (GT) in 40 proteins; Polysaccharide Lyases (PL) in 1 proteins; Carbohydrate Esterases (CE) in 2 proteins; Carbohydrate-Binding Modules (CBM) in 5 proteins

GH3 (1): R1T44_05870 (NagZ) [WOI26904.1]
GH13 (5): R1T44_08470 [WOI27398.1]; R1T44_08475 [WOI27399.1]; R1T44_14530 [WOI25327.1]; R1T44_08460 [WOI27396.1]; R1T44_08485 [WOI27547.1]
GH23 (3): R1T44_06515 [WOI27030.1]; R1T44_14425 [WOI25308.1]; R1T44_16465 (MltF) [WOI25679.1]
GH23+CBM50+CBM50 (1): R1T44_09610 [WOI24422.1]
GH36 (1): R1T44_10560 [WOI24603.1]
GH42 (1): R1T44_10565 [WOI24604.1]
GH63 (1): R1T44_11250 [WOI24729.1]
GH73 (1): R1T44_10705 (FlgJ) [WOI24630.1]
GH103 (1): R1T44_05765 (MltB) [WOI26883.1]
GH104 (1): R1T44_06875 [WOI27098.1]
GHnc (3): R1T44_06540 [WOI27035.1]; R1T44_06090 (MltG) [WOI26947.1]; R1T44_05770 [WOI26884.1]
GT2 (10): R1T44_12320 [WOI24920.1]; R1T44_12940 [WOI25040.1]; R1T44_12985 [WOI25048.1]; R1T44_13015 [WOI25054.1]; R1T44_14745 [WOI25367.1]; R1T44_07930 [WOI27297.1]; R1T44_07430 [WOI27205.1]; R1T44_05420 [WOI26818.1]; R1T44_01605 [WOI26139.1]; R1T44_15055 [WOI25426.1]
GT4 (14): R1T44_12980 [WOI25047.1]; R1T44_12910 [WOI25034.1]; R1T44_13505 [WOI25145.1]; R1T44_13740 [WOI25185.1]; R1T44_13525 [WOI25149.1]; R1T44_12315 [WOI24919.1]; R1T44_12325 [WOI24921.1]; R1T44_13020 [WOI25055.1]; R1T44_12920 [WOI25036.1]; R1T44_04200 [WOI26598.1]; R1T44_12975 [WOI27589.1]; R1T44_07770 [WOI27268.1]; R1T44_07025 [WOI27127.1]; R1T44_01600 [WOI26138.1]
GT9 (2): R1T44_01620 [WOI26142.1]; R1T44_01590 (WaaF) [WOI26136.1]
GT19 (1): R1T44_17105 (LpxB) [WOI25789.1]
GT26 (1): R1T44_05415 [WOI26817.1]
GT28 (1): R1T44_05250 (MurG) [WOI27527.1]
GT30 (1): R1T44_01630 (WaaA) [WOI26144.1]
GT51 (2): R1T44_03705 (MtgA) (fragment) [WOI26505.1]; R1T44_16935 [WOI25758.1]
GT81 (1): R1T44_14535 [WOI25328.1]
GT107+GT107 (1): R1T44_12260 [WOI24909.1]
GT119 (2): R1T44_05760 (RodA) [WOI26882.1]; R1T44_05245 (FtsW) [WOI26785.1]
GT140 (1): R1T44_12230 [WOI24903.1]
GTnc (3): R1T44_13540 [WOI25152.1]; R1T44_12185 [WOI24894.1]; R1T44_12930 [WOI25038.1]
PL29 (1): R1T44_07710 [WOI27258.1]
CE4 (1): R1T44_09865 (PuuE) [WOI24472.1]
CE11 (1): R1T44_05280 (LpxC) [WOI26790.1]
CBM50 (3): R1T44_16155 [WOI25626.1]; R1T44_14665 [WOI25353.1]; R1T44_07185 [WOI27157.1]
CBM50+CBM50 (1): R1T44_07775 [WOI27269.1]